BCL7A: predicted functional interactions
Reactome functional interaction network. Organism: Homo sapiens.

BCL7A has a predicted functional interaction (classifier score) with BCL7B (0.92), BCL7C (0.94), CBX5 (0.91), INO80C (0.89).